Phytic acid biosynthesis

Organism: Eragrostis curvula
Source: Plant Reactome R-ECU-9640027; GO: myo-inositol hexakisphosphate biosynthetic process (GO:0010264)

Inferred computationally, by protein orthology, from the curated rice pathway; names of forms and residue numbers follow that pathway's proteins.

Part of: Secondary metabolism
Sub-pathways:
- Phytic acid biosynthesis (lipid-independent)

Members (sub-pathways included) (13): EJB05_04773, EJB05_05827, EJB05_05836, EJB05_07451, EJB05_07726, EJB05_19180, EJB05_19181, EJB05_21502, EJB05_21733, EJB05_21734, EJB05_23146, EJB05_42324, EJB05_46807